7,8-dihydroneopterin triphosphate biosynthesis in Siansivirga zeaxanthinifaciens CC-SAMT-1

Class: Cofactor biosynthesis. Proteins placed by automatic annotation (unreviewed entries).

Sub-pathway: 7,8-dihydroneopterin triphosphate from GTP
Step 1 of 1: GTP cyclohydrolase I (EC 3.5.4.16). Genes: folE (AW14_07645, A0A0C5WL27), folE (AW14_09900, A0A0C5WM24), folE (AW14_10575, A0A0C5WMA7)
  GTP + H2O = 7,8-dihydroneopterin 3'-triphosphate + formate + H(+) [RHEA:17473]
